L-tryptophan degradation via kynurenine pathway in Affinirhizobium rhizoryzae

Class: Amino-acid degradation. Proteins placed by automatic annotation (unreviewed entries).

Sub-pathway: L-kynurenine from L-tryptophan
Step 1 of 2: tryptophan 2,3-dioxygenase (EC 1.13.11.11). Genes: kynA (GGQ72_002205, A0A7W6LGB9)
  L-tryptophan + O2 = N-formyl-L-kynurenine [RHEA:24536]
